L-lysine degradation via saccharopine pathway in Brevundimonas alba

Class: Amino-acid degradation. Proteins placed by automatic annotation (unreviewed entries).

Sub-pathway: glutaryl-CoA from L-lysine
Step 6 of 6: dihydrolipoyllysine-residue succinyltransferase (EC 2.3.1.61). Genes: GGQ87_000732 (A0A7X6BN13)
  N(6)-[(R)-dihydrolipoyl]-L-lysyl-[protein] + succinyl-CoA = N(6)-[(R)-S(8)-succinyldihydrolipoyl]-L-lysyl-[protein] + CoA [RHEA:15213]
